MapMan bin: Cytoskeleton organisation > actin and tubulin folding > CCT chaperonin folding complex > subunit delta (CCT4)
Species: Asparagus officinalis
Database: MapMan bin assignment (PLAZA 5.0)
Identifier: 20.3.1.4
Parent bin: Cytoskeleton organisation > actin and tubulin folding > CCT chaperonin folding complex

Genes assigned to this bin (1):
- evm.TU.AsparagusV1_07.1801.V1.1
